Polyunsaturated fatty acid biosynthesis in Salmo salar

Class: Lipid metabolism. Proteins placed by automatic annotation (unreviewed entries).

Member: very-long-chain 3-oxoacyl-CoA synthase (EC 2.3.1.199). Genes: ELOVL2 (B6V6V1)
  a very-long-chain acyl-CoA + malonyl-CoA + H(+) = a very-long-chain 3-oxoacyl-CoA + CO2 + CoA [RHEA:32727]
Member: very-long-chain 3-oxoacyl-CoA synthase (EC 2.3.1.199). Genes: ELOVL5 (Q8AWE7)
  a very-long-chain acyl-CoA + malonyl-CoA + H(+) = a very-long-chain 3-oxoacyl-CoA + CO2 + CoA [RHEA:32727]
  (5Z,8Z,11Z,14Z)-eicosatetraenoyl-CoA + malonyl-CoA + H(+) = (7Z,10Z,13Z,16Z)-3-oxodocosatetraenoyl-CoA + CO2 + CoA [RHEA:36475]
  (9Z)-octadecenoyl-CoA + malonyl-CoA + H(+) = 3-oxo-(11Z)-eicosenoyl-CoA + CO2 + CoA [RHEA:36511]
  (9Z,12Z)-octadecadienoyl-CoA + malonyl-CoA + H(+) = (11Z,14Z)-3-oxoicosa-11,14-dienoyl-CoA + CO2 + CoA [RHEA:36503]
  (9Z,12Z,15Z)-octadecatrienoyl-CoA + malonyl-CoA + H(+) = (11Z,14Z,17Z)-3-oxoeicosatrienoyl-CoA + CO2 + CoA [RHEA:36523]
  (6Z,9Z,12Z)-octadecatrienoyl-CoA + malonyl-CoA + H(+) = 3-oxo-(8Z,11Z,14Z)-eicosatrienoyl-CoA + CO2 + CoA [RHEA:35379]
  (6Z,9Z,12Z,15Z)-octadecatetraenoyl-CoA + malonyl-CoA + H(+) = 3-oxo-(8Z,11Z,14Z,17Z)-eicosatetraenoyl-CoA + CO2 + CoA [RHEA:35391]
  (11Z)-octadecenoyl-CoA + malonyl-CoA + H(+) = 3-oxo-(13Z)-eicosenoyl-CoA + CO2 + CoA [RHEA:39679]
  (9Z)-hexadecenoyl-CoA + malonyl-CoA + H(+) = 3-oxo-(11Z)-octadecenoyl-CoA + CO2 + CoA [RHEA:39675]
Member: very-long-chain 3-oxoacyl-CoA synthase (EC 2.3.1.199). Genes: ELOVL5 (B6V6V0)
  a very-long-chain acyl-CoA + malonyl-CoA + H(+) = a very-long-chain 3-oxoacyl-CoA + CO2 + CoA [RHEA:32727]
  (5Z,8Z,11Z,14Z)-eicosatetraenoyl-CoA + malonyl-CoA + H(+) = (7Z,10Z,13Z,16Z)-3-oxodocosatetraenoyl-CoA + CO2 + CoA [RHEA:36475]
  (9Z,12Z,15Z)-octadecatrienoyl-CoA + malonyl-CoA + H(+) = (11Z,14Z,17Z)-3-oxoeicosatrienoyl-CoA + CO2 + CoA [RHEA:36523]
  (9Z,12Z)-octadecadienoyl-CoA + malonyl-CoA + H(+) = (11Z,14Z)-3-oxoicosa-11,14-dienoyl-CoA + CO2 + CoA [RHEA:36503]
  (9Z)-octadecenoyl-CoA + malonyl-CoA + H(+) = 3-oxo-(11Z)-eicosenoyl-CoA + CO2 + CoA [RHEA:36511]
  (6Z,9Z,12Z)-octadecatrienoyl-CoA + malonyl-CoA + H(+) = 3-oxo-(8Z,11Z,14Z)-eicosatrienoyl-CoA + CO2 + CoA [RHEA:35379]
  (11Z)-octadecenoyl-CoA + malonyl-CoA + H(+) = 3-oxo-(13Z)-eicosenoyl-CoA + CO2 + CoA [RHEA:39679]
  (9Z)-hexadecenoyl-CoA + malonyl-CoA + H(+) = 3-oxo-(11Z)-octadecenoyl-CoA + CO2 + CoA [RHEA:39675]
  (6Z,9Z,12Z,15Z)-octadecatetraenoyl-CoA + malonyl-CoA + H(+) = 3-oxo-(8Z,11Z,14Z,17Z)-eicosatetraenoyl-CoA + CO2 + CoA [RHEA:35391]
Other members. Genes: D6fad_b (D2KE02), D6fad_c (D2KE03), Q6SES0, Fadsd5 (Q8QGE2), fadsd5 (A0A1S2WYL7), elvol5a (A0A1S2WYS3), elovl5 (A0A1S2WZ11), elovl2 (A0A1S2X3Q8), d6fadc (A0A1S2X6C4), fadsd6 (A0A1S3PDE5)
